Organism: Allium sativum
Source: MapMan bin assignment (PLAZA 5.0)

Galacturonokinase (2):
Asa6G05734, Asa2G03492

MapMan bin: Carbohydrate metabolism > nucleotide sugar biosynthesis > UDP-D-galacturonic acid biosynthesis > salvage biosynthesis
Identifier: 3.13.4.2
Parent bin: Carbohydrate metabolism > nucleotide sugar biosynthesis > UDP-D-galacturonic acid biosynthesis
Child terms with annotated genes: Carbohydrate metabolism > nucleotide sugar biosynthesis > UDP-D-galacturonic acid biosynthesis > salvage biosynthesis > galacturonokinase (2)
